LPS lipid A biosynthesis in Arthrobacter agilis

Class: Bacterial outer membrane biogenesis. Proteins placed by automatic annotation (unreviewed entries).

Member: glucosamine-1-phosphate N-acetyltransferase (EC 2.3.1.157); UDP-N-acetylglucosamine diphosphorylase (EC 2.7.7.23). Genes: glmU (CVO76_03530, A0A2L0UC03)
  alpha-D-glucosamine 1-phosphate + acetyl-CoA = N-acetyl-alpha-D-glucosamine 1-phosphate + CoA + H(+) [RHEA:13725]
  N-acetyl-alpha-D-glucosamine 1-phosphate + UTP + H(+) = UDP-N-acetyl-alpha-D-glucosamine + diphosphate [RHEA:13509]
